One subsystem of EMBL GEMs Roseovarius aestuarii CECT 7745, a genome-scale metabolic model of Roseovarius aestuarii CECT 7745: 109 reactions and 17 genes.
The model file names no subsystems; reactions are grouped by the subsystem or pathway that their identifiers have in BiGG, VMH, KEGG or MetaCyc, so a group may be only a fragment of its pathway.

- 2-Acyl-sn-glycero-3-phosphoethanolamine (n-C12:0) + ATP + Dodecanoate (n-C12:0) → AMP + Phosphatidylethanolamine (didodecanoyl, n-C12:0) + Diphosphate in the cytosol. 2-acyl-glycerophospho-ethanolamine acyltransferase (n-C12:0), encoded by WP_085799455.1.
- 2-Acyl-sn-glycero-3-phosphoethanolamine (n-C14:0) + ATP + Tetradecanoate (n-C14:0) → AMP + Phosphatidylethanolamine (ditetradecanoyl, n-C14:0) + Diphosphate in the cytosol. 2-acyl-glycerophospho-ethanolamine acyltransferase (n-C14:0), encoded by WP_085799455.1.
- 2-Acyl-sn-glycero-3-phosphoethanolamine (n-C14:1) + ATP + Tetradecenoate (n-C14:1) → AMP + Phosphatidylethanolamine (ditetradec-7-enoyl, n-C14:1) + Diphosphate in the cytosol. 2-acyl-glycerophospho-ethanolamine acyltransferase (n-C14:1), encoded by WP_085799455.1.
- Dodecanoyl-ACP (n-C12:0ACP) + H+ + Phosphate → Acyl carrier protein + Dodecanoly-phosphate (n-C12:0) in the cytosol. Acyl-(acyl carrier protein):phosphate acyltransferase (C12:0), encoded by WP_085801170.1 or (WP_085800856.1 and WP_085801170.1).
- Dodecanoly-phosphate (n-C12:0) + Glycerol 3-phosphate → 1-dodecanoyl-sn-glycerol 3-phosphate + H+ + Phosphate in the cytosol. Acyl-phosphate:glycerol-3-phosphate acyltransferase (C12:0), encoded by WP_085800880.1.
- 1-dodecanoyl-sn-glycerol 3-phosphate + Dodecanoyl-ACP (n-C12:0ACP) → Acyl carrier protein + 1,2-didodecanoyl-sn-glycerol 3-phosphate in the cytosol. 1-tetradecanoyl-sn-glycerol 3-phosphate O-acyltransferase (n-C12:0) (EC 2.3.1.51), encoded by WP_085799455.1.
- CTP + H+ + 1,2-didodecanoyl-sn-glycerol 3-phosphate → CDP-1,2-didodecanoylglycerol + Diphosphate in the cytosol. CDP-diacylglycerol synthetase (n-C12:0) (EC 2.7.7.41), encoded by WP_085799454.1 or WP_085799569.1.
- CDP-1,2-didodecanoylglycerol + Glycerol 3-phosphate → CMP + H+ + Phosphatidylglycerophosphate (didodecanoyl, n-C12:0) in the cytosol. Phosphatidylglycerol synthase (n-C12:0) (EC 2.7.8.5), encoded by WP_085798987.1.
- H2O + Phosphatidylglycerophosphate (didodecanoyl, n-C12:0) → Phosphatidylglycerol (didodecanoyl, n-C12:0) + Phosphate in the cytosol. Phosphatidylglycerol phosphate phosphatase (n-C14:0) (EC 3.1.3.27), encoded by WP_085800080.1.
- H+ + Myristoyl-ACP (n-C14:0ACP) + Phosphate → Acyl carrier protein + Tetradecanoyl-phosphate (n-C14:0) in the cytosol. Acyl-(acyl carrier protein):phosphate acyltransferase (C14:0), encoded by WP_085801170.1 or (WP_085800856.1 and WP_085801170.1).
- Glycerol 3-phosphate + Tetradecanoyl-phosphate (n-C14:0) → 1-tetradecanoyl-sn-glycerol 3-phosphate + H+ + Phosphate in the cytosol. Acyl-phosphate:glycerol-3-phosphate acyltransferase (C14:0), encoded by WP_085800880.1.
- 1-tetradecanoyl-sn-glycerol 3-phosphate + Myristoyl-ACP (n-C14:0ACP) → Acyl carrier protein + 1,2-ditetradecanoyl-sn-glycerol 3-phosphate in the cytosol. 1-tetradecanoyl-sn-glycerol 3-phosphate O-acyltransferase (n-C14:0) (EC 2.3.1.51), encoded by WP_085799455.1.
- CTP + H+ + 1,2-ditetradecanoyl-sn-glycerol 3-phosphate → CDP-1,2-ditetradecanoylglycerol + Diphosphate in the cytosol. CDP-diacylglycerol synthetase (n-C14:0) (EC 2.7.7.41), encoded by WP_085799454.1 or WP_085799569.1.
- CDP-1,2-ditetradecanoylglycerol + Glycerol 3-phosphate → CMP + H+ + Phosphatidylglycerophosphate (ditetradecanoyl, n-C14:0) in the cytosol. Phosphatidylglycerol synthase (n-C14:0), encoded by WP_085798987.1.
- H2O + Phosphatidylglycerophosphate (ditetradecanoyl, n-C14:0) → Phosphatidylglycerol (ditetradecanoyl, n-C14:0) + Phosphate in the cytosol. Phosphatidylglycerol phosphate phosphatase (n-C14:0), no gene assigned.
- H+ + Phosphate + Cis-tetradec-7-enoyl-[acyl-carrier protein] (n-C14:1) → Acyl carrier protein + Tetradecanoyl-phosphate (n-C14:1) in the cytosol. Acyl-(acyl carrier protein):phosphate acyltransferase (C14:1), encoded by WP_085801170.1 or (WP_085800856.1 and WP_085801170.1).
- Glycerol 3-phosphate + Tetradecanoyl-phosphate (n-C14:1) → 1-tetradec-7-enoyl-sn-glycerol 3-phosphate + H+ + Phosphate in the cytosol. Acyl-phosphate:glycerol-3-phosphate acyltransferase (C14:1), encoded by WP_085800880.1.
- 1-tetradec-7-enoyl-sn-glycerol 3-phosphate + Cis-tetradec-7-enoyl-[acyl-carrier protein] (n-C14:1) → Acyl carrier protein + 1,2-ditetradec-7-enoyl-sn-glycerol 3-phosphate in the cytosol. 1-tetradec-7-enoyl-sn-glycerol 3-phosphate O-acyltransferase (n-C14:1) (EC 2.3.1.51), encoded by WP_085799455.1.
- CTP + H+ + 1,2-ditetradec-7-enoyl-sn-glycerol 3-phosphate → CDP-1,2-ditetradec-7-enoylglycerol + Diphosphate in the cytosol. CDP-diacylglycerol synthetase (n-C14:1) (EC 2.7.7.41), encoded by WP_085799454.1 or WP_085799569.1.
- CDP-1,2-ditetradec-7-enoylglycerol + Glycerol 3-phosphate → CMP + H+ + Phosphatidylglycerophosphate (ditetradec-7-enoyl, n-C14:1) in the cytosol. Phosphatidylglycerol synthase (n-C14:1), encoded by WP_085798987.1.
- H2O + Phosphatidylglycerophosphate (ditetradec-7-enoyl, n-C14:1) → Phosphatidylglycerol (ditetradec-7-enoyl, n-C14:1) + Phosphate in the cytosol. Phosphatidylglycerol phosphate phosphatase (n-C14:1), no gene assigned.
- H+ + Palmitoyl-ACP (n-C16:0ACP) + Phosphate → Acyl carrier protein + Hexadecanoyl-phosphate (n-C16:0) in the cytosol. Acyl-(acyl carrier protein):phosphate acyltransferase (C16:0), encoded by WP_085801170.1 or (WP_085800856.1 and WP_085801170.1).
- Glycerol 3-phosphate + Hexadecanoyl-phosphate (n-C16:0) → 1-hexadecanoyl-sn-glycerol 3-phosphate + H+ + Phosphate in the cytosol. Acyl-phosphate:glycerol-3-phosphate acyltransferase (C16:0), encoded by WP_085800880.1.
- 1-hexadecanoyl-sn-glycerol 3-phosphate + Palmitoyl-ACP (n-C16:0ACP) → Acyl carrier protein + 1,2-dihexadecanoyl-sn-glycerol 3-phosphate in the cytosol. 1-hexadecanoyl-sn-glycerol 3-phosphate O-acyltransferase (n-C16:0) (EC 2.3.1.51), encoded by WP_085799307.1 or WP_085799455.1.
- CTP + H+ + 1,2-dihexadecanoyl-sn-glycerol 3-phosphate → CDP-1,2-dihexadecanoylglycerol + Diphosphate in the cytosol. CDP-diacylglycerol synthetase (n-C16:0) (EC 2.7.7.41), encoded by WP_085799454.1 or WP_085799569.1.
- CDP-1,2-dihexadecanoylglycerol + Glycerol 3-phosphate → CMP + H+ + Phosphatidylglycerophosphate (dihexadecanoyl, n-C16:0) in the cytosol. Phosphatidylglycerol synthase (n-C16:0) (EC 2.7.8.5), encoded by WP_085798987.1.
- H2O + Phosphatidylglycerophosphate (dihexadecanoyl, n-C16:0) → Phosphatidylglycerol (dihexadecanoyl, n-C16:0) + Phosphate in the cytosol. Phosphatidylglycerol phosphate phosphatase (n-C16:0) (EC 3.1.3.27), encoded by WP_085800080.1.
- CDP-1,2-dihexadecanoylglycerol + L-Serine → CMP + H+ + Phosphatidylserine (dihexadecanoyl, n-C16:0) in the cytosol. Phosphatidylserine syntase (n-C16:0) (EC 2.7.8.8), encoded by WP_085802395.1.
- H+ + Phosphatidylserine (dihexadecanoyl, n-C16:0) → CO2 + Phosphatidylethanolamine (dihexadecanoyl, n-C16:0) in the cytosol. Phosphatidylserine decarboxylase (n-C16:0) (EC 4.1.1.65), encoded by WP_085802394.1.
- H+ + Cis-hexadec-9-enoyl-[acyl-carrier protein] (n-C16:1) + Phosphate → Acyl carrier protein + Hexadecanoyl-phosphate (n-C16:1) in the cytosol. Acyl-(acyl carrier protein):phosphate acyltransferase (C16:1), encoded by WP_085801170.1 or (WP_085800856.1 and WP_085801170.1).
- Glycerol 3-phosphate + Hexadecanoyl-phosphate (n-C16:1) → 1-hexadec-9-enoyl-sn-glycerol 3-phosphate + H+ + Phosphate in the cytosol. Acyl-phosphate:glycerol-3-phosphate acyltransferase (C16:1), encoded by WP_085800880.1.
- 1-hexadec-9-enoyl-sn-glycerol 3-phosphate + Cis-hexadec-9-enoyl-[acyl-carrier protein] (n-C16:1) → Acyl carrier protein + 1,2-dihexadec-9-enoyl-sn-glycerol 3-phosphate in the cytosol. 1-hexadec-7-enoyl-sn-glycerol 3-phosphate O-acyltransferase (n-C16:1) (EC 2.3.1.51), encoded by WP_085799455.1.
- CTP + H+ + 1,2-dihexadec-9-enoyl-sn-glycerol 3-phosphate → CDP-1,2-dihexadec-9-enoylglycerol + Diphosphate in the cytosol. CDP-diacylglycerol synthetase (n-C16:1) (EC 2.7.7.41), encoded by WP_085799454.1 or WP_085799569.1.
- CDP-1,2-dihexadec-9-enoylglycerol + Glycerol 3-phosphate → CMP + H+ + Phosphatidylglycerophosphate (dihexadec-9-enoyl, n-C16:1) in the cytosol. Phosphatidylglycerol synthase (n-C16:1) (EC 2.7.8.5), encoded by WP_085798987.1.
- H2O + Phosphatidylglycerophosphate (dihexadec-9-enoyl, n-C16:1) → Phosphatidylglycerol (dihexadec-9-enoyl, n-C16:1) + Phosphate in the cytosol. Phosphatidylglycerol phosphate phosphatase (n-C16:1) (EC 3.1.3.27), encoded by WP_085800080.1.
- CDP-1,2-dihexadec-9-enoylglycerol + L-Serine → CMP + H+ + Phosphatidylserine (dihexadec-9-enoyl, n-C16:1) in the cytosol. Phosphatidylserine syntase (n-C16:1) (EC 2.7.8.8), no gene assigned.
- H+ + Phosphatidylserine (dihexadec-9-enoyl, n-C16:1) → CO2 + Phosphatidylethanolamine (dihexadec-9enoyl, n-C16:1) in the cytosol. Phosphatidylserine decarboxylase (n-C16:1) (EC 4.1.1.65), no gene assigned.
- H+ + Octadecanoyl-ACP (n-C18:0ACP) + Phosphate → Acyl carrier protein + Octadecanoyl-phosphate (n-C18:0) in the cytosol. Acyl-(acyl carrier protein):phosphate acyltransferase (C18:0), encoded by WP_085801170.1 or (WP_085800856.1 and WP_085801170.1).
- Glycerol 3-phosphate + Octadecanoyl-phosphate (n-C18:0) → 1-octadecanoyl-sn-glycerol 3-phosphate + H+ + Phosphate in the cytosol. Acyl-phosphate:glycerol-3-phosphate acyltransferase (C18:0), encoded by WP_085800880.1.
- 1-octadecanoyl-sn-glycerol 3-phosphate + Octadecanoyl-ACP (n-C18:0ACP) → Acyl carrier protein + 1,2-dioctadecanoyl-sn-glycerol 3-phosphate in the cytosol. 1-octadecanoyl-sn-glycerol 3-phosphate O-acyltransferase (n-C18:0) (EC 2.3.1.51), encoded by WP_085799455.1.
- CTP + H+ + 1,2-dioctadecanoyl-sn-glycerol 3-phosphate → CDP-1,2-dioctadecanoylglycerol + Diphosphate in the cytosol. CDP-diacylglycerol synthetase (n-C18:0) (EC 2.7.7.41), encoded by WP_085799454.1 or WP_085799569.1.
- CDP-1,2-dioctadecanoylglycerol + Glycerol 3-phosphate → CMP + H+ + Phosphatidylglycerophosphate (dioctadecanoyl, n-C18:0) in the cytosol. Phosphatidylglycerol synthase (n-C18:0) (EC 2.7.8.5), encoded by WP_085798987.1.
- H2O + Phosphatidylglycerophosphate (dioctadecanoyl, n-C18:0) → Phosphatidylglycerol (dioctadecanoyl, n-C18:0) + Phosphate in the cytosol. Phosphatidylglycerol phosphate phosphatase (n-C18:0) (EC 3.1.3.27), encoded by WP_085800080.1.
- CDP-1,2-dioctadecanoylglycerol + L-Serine → CMP + H+ + Phosphatidylserine (dioctadecanoyl, n-C18:0) in the cytosol. Phosphatidylserine syntase (n-C18:0) (EC 2.7.8.8), encoded by WP_085802395.1.
- H+ + Phosphatidylserine (dioctadecanoyl, n-C18:0) → CO2 + Phosphatidylethanolamine (dioctadecanoyl, n-C18:0) in the cytosol. Phosphatidylserine decarboxylase (n-C18:0) (EC 4.1.1.65), encoded by WP_085802394.1.
- H+ + Cis-octadec-11-enoyl-[acyl-carrier protein] (n-C18:1) + Phosphate → Acyl carrier protein + Octadecanoyl-phosphate (n-C18:1) in the cytosol. Acyl-(acyl carrier protein):phosphate acyltransferase (C18:1), encoded by WP_085801170.1 or (WP_085800856.1 and WP_085801170.1).
- Glycerol 3-phosphate + Octadecanoyl-phosphate (n-C18:1) → 1-octadec-11-enoyl-sn-glycerol 3-phosphate + H+ + Phosphate in the cytosol. Acyl-phosphate:glycerol-3-phosphate acyltransferase (C18:1), encoded by WP_085800880.1.
- 1-octadec-11-enoyl-sn-glycerol 3-phosphate + Cis-octadec-11-enoyl-[acyl-carrier protein] (n-C18:1) → Acyl carrier protein + 1,2-dioctadec-11-enoyl-sn-glycerol 3-phosphate in the cytosol. 1-octadec-7-enoyl-sn-glycerol 3-phosphate O-acyltransferase (n-C18:1) (EC 2.3.1.51), encoded by WP_085799455.1.
- CTP + H+ + 1,2-dioctadec-11-enoyl-sn-glycerol 3-phosphate → CDP-1,2-dioctadec-11-enoylglycerol + Diphosphate in the cytosol. CDP-diacylglycerol synthetase (n-C18:1) (EC 2.7.7.41), encoded by WP_085799454.1 or WP_085799569.1.
- CDP-1,2-dioctadec-11-enoylglycerol + Glycerol 3-phosphate → CMP + H+ + Phosphatidylglycerophosphate (dioctadec-11-enoyl, n-C18:1) in the cytosol. Phosphatidylglycerol synthase (n-C18:1) (EC 2.7.8.5), encoded by WP_085798987.1.
- H2O + Phosphatidylglycerophosphate (dioctadec-11-enoyl, n-C18:1) → Phosphatidylglycerol (dioctadec-11-enoyl, n-C18:1) + Phosphate in the cytosol. Phosphatidylglycerol phosphate phosphatase (n-C18:1) (EC 3.1.3.27), encoded by WP_085800080.1.
- CDP-1,2-dioctadec-11-enoylglycerol + L-Serine → CMP + H+ + Phosphatidylserine (dioctadec-11-enoyl, n-C18:1) in the cytosol. Phosphatidylserine syntase (n-C18:1) (EC 2.7.8.8), no gene assigned.
- H+ + Phosphatidylserine (dioctadec-11-enoyl, n-C18:1) → CO2 + Phosphatidylethanolamine (dioctadec-11-enoyl, n-C18:1) in the cytosol. Phosphatidylserine decarboxylase (n-C18:1) (EC 4.1.1.65), no gene assigned.
- 1,2-Diacyl-sn-glycerol (dihexadec-9-enoyl, n-C16:1) + ATP → ADP + H+ + 1,2-dihexadec-9-enoyl-sn-glycerol 3-phosphate in the cytosol. Diacylglycerol kinase (n-C16:1), encoded by WP_085800304.1.
- Sn-Glycero-3-phosphocholine + H2O → Choline + Glycerol 3-phosphate + H+ in the cytosol. Glycerophosphodiester phosphodiesterase (Glycerophosphocholine) (EC 3.1.4.46), encoded by WP_085802172.1.
- Dodecanoyl-ACP (n-C12:0ACP) + Glycerol 3-phosphate → 1-dodecanoyl-sn-glycerol 3-phosphate + Acyl carrier protein in the cytosol. Glycerol-3-phosphate acyltransferase (C12:0) (EC 2.3.1.15), encoded by WP_085800257.1 or WP_085801170.1.
- Glycerol 3-phosphate + Myristoyl-ACP (n-C14:0ACP) → 1-tetradecanoyl-sn-glycerol 3-phosphate + Acyl carrier protein in the cytosol. Glycerol-3-phosphate acyltransferase (C14:0) (EC 2.3.1.15), encoded by WP_085801170.1.
- Glycerol 3-phosphate + Palmitoyl-ACP (n-C16:0ACP) → 1-hexadecanoyl-sn-glycerol 3-phosphate + Acyl carrier protein in the cytosol. Glycerol-3-phosphate acyltransferase (C16:0) (EC 2.3.1.15), encoded by WP_085800257.1 or WP_085801170.1.
- Glycerol 3-phosphate + Cis-hexadec-9-enoyl-[acyl-carrier protein] (n-C16:1) → 1-hexadec-9-enoyl-sn-glycerol 3-phosphate + Acyl carrier protein in the cytosol. Glycerol-3-phosphate acyltransferase (C16:1) (EC 2.3.1.15), encoded by WP_085800257.1 or WP_085801170.1.
- Glycerol 3-phosphate + Octadecanoyl-ACP (n-C18:0ACP) → 1-octadecanoyl-sn-glycerol 3-phosphate + Acyl carrier protein in the cytosol. Glycerol-3-phosphate acyltransferase (C18:0) (EC 2.3.1.15), encoded by WP_085800257.1 or WP_085801170.1.
- Glycerol 3-phosphate + Cis-octadec-11-enoyl-[acyl-carrier protein] (n-C18:1) → 1-octadec-11-enoyl-sn-glycerol 3-phosphate + Acyl carrier protein in the cytosol. Glycerol-3-phosphate acyltransferase (C18:1) (EC 2.3.1.15), encoded by WP_085800257.1 or WP_085801170.1.
- Glycerol 3-phosphate + Nicotinamide adenine dinucleotide ⇌ Dihydroxyacetone phosphate + H+ + Nicotinamide adenine dinucleotide - reduced in the cytosol. Glycerol-3-phosphate dehydrogenase (NAD) (EC 1.1.1.94), encoded by WP_085800014.1.
- Glycerophosphoglycerol + H2O → Glycerol + Glycerol 3-phosphate + H+ in the cytosol. Glycerophosphodiester phosphodiesterase (Glycerophosphoglycerol) (EC 3.1.4.46), no gene assigned.
- 2-Acyl-sn-glycero-3-phosphoethanolamine (n-C18:0) + H2O → Sn-Glycero-3-phosphoethanolamine + H+ + Octadecanoate (n-C18:0) in the cytosol. Lysophospholipase L2 (2-acylglycerophosphoethanolamine, n-C18:0) (EC 3.1.1.5), encoded by WP_085798271.1.
- Sn-Glycero-3-phosphoethanolamine + H2O → Ethanolamine + Glycerol 3-phosphate + H+ in the cytosol. Glycerophosphodiester phosphodiesterase (Glycerophosphoethanolamine) (EC 3.1.4.46), encoded by WP_085802172.1.
- 2-Acyl-sn-glycero-3-phosphoethanolamine (n-C18:1) + H2O → Sn-Glycero-3-phosphoethanolamine + H+ + Octadecenoate (n-C18:1) in the cytosol. Lysophospholipase L2 (2-acylglycerophosphoethanolamine, n-C18:1), encoded by WP_085798271.1.
- 2-Acyl-sn-glycero-3-phosphoethanolamine (n-C18:1) + ATP + Octadecenoate (n-C18:1) → AMP + Phosphatidylethanolamine (dioctadec-11-enoyl, n-C18:1) + Diphosphate in the cytosol. 2-acyl-glycerophospho-ethanolamine acyltransferase (n-C18:1), encoded by WP_085799455.1.
- H2O + Phosphatidylglycerophosphate (didodecanoyl, n-C12:0) → Phosphatidylglycerol (didodecanoyl, n-C12:0) + Phosphate in the periplasm. Phosphatidylglycerol phosphate phosphatase (periplasm, n-C14:0) (EC 3.1.3.27), encoded by WP_085800080.1.
- H2O + Phosphatidylglycerol (didodecanoyl, n-C12:0) → 1-Acyl-sn-glycero-3-phosphoglycerol (n-C12:0) + Dodecanoate (n-C12:0) + H+ in the periplasm. Phospholipase A2 (phosphatidylglycerol, n-C12:0) (periplasm), no gene assigned.
- 1-Acyl-sn-glycero-3-phosphoglycerol (n-C12:0) + H2O → Dodecanoate (n-C12:0) + Glycerophosphoglycerol + H+ in the periplasm. Lysophospholipase L1 (2-acylglycerophosphoglycerol, n-C12:0) (periplasm), encoded by WP_085798234.1.
- H2O + Phosphatidylglycerophosphate (ditetradecanoyl, n-C14:0) → Phosphatidylglycerol (ditetradecanoyl, n-C14:0) + Phosphate in the periplasm. Phosphatidylglycerol phosphate phosphatase (periplasm, n-C14:0), no gene assigned.
- H2O + Phosphatidylglycerol (ditetradecanoyl, n-C14:0) → 1-Acyl-sn-glycero-3-phosphoglycerol (n-C14:0) + H+ + Tetradecanoate (n-C14:0) in the periplasm. Phospholipase A2 (phosphatidylglycerol, n-C14:0) (periplasm), no gene assigned.
- 1-Acyl-sn-glycero-3-phosphoglycerol (n-C14:0) + H2O → Glycerophosphoglycerol + H+ + Tetradecanoate (n-C14:0) in the periplasm. Lysophospholipase L1 (2-acylglycerophosphoglycerol, n-C14:0) (periplasm), encoded by WP_085798234.1.
- H2O + Phosphatidylglycerophosphate (ditetradec-7-enoyl, n-C14:1) → Phosphatidylglycerol (ditetradec-7-enoyl, n-C14:1) + Phosphate in the periplasm. Phosphatidylglycerol phosphate phosphatase (periplasm, n-C14:1), no gene assigned.
- H2O + Phosphatidylglycerol (ditetradec-7-enoyl, n-C14:1) → 1-Acyl-sn-glycero-3-phosphoglycerol (n-C14:1) + H+ + Tetradecenoate (n-C14:1) in the periplasm. Phospholipase A2 (phosphatidylglycerol, n-C14:1) (periplasm), no gene assigned.
- 1-Acyl-sn-glycero-3-phosphoglycerol (n-C14:1) + H2O → Glycerophosphoglycerol + H+ + Tetradecenoate (n-C14:1) in the periplasm. Lysophospholipase L1 (2-acylglycerophosphoglycerol, n-C14:1) (periplasm), encoded by WP_085798234.1.
- H2O + Phosphatidylglycerophosphate (dihexadecanoyl, n-C16:0) → Phosphatidylglycerol (dihexadecanoyl, n-C16:0) + Phosphate in the periplasm. Phosphatidylglycerol phosphate phosphatase (periplasm, n-C16:0) (EC 3.1.3.27), encoded by WP_085800080.1.
- H2O + Phosphatidylglycerol (dihexadecanoyl, n-C16:0) → 1-Acyl-sn-glycero-3-phosphoglycerol (n-C16:0) + H+ + Hexadecanoate (n-C16:0) in the periplasm. Phospholipase A2 (phosphatidylglycerol, n-C16:0) (periplasm), no gene assigned.
- 1-Acyl-sn-glycero-3-phosphoglycerol (n-C16:0) + H2O → Glycerophosphoglycerol + H+ + Hexadecanoate (n-C16:0) in the periplasm. Lysophospholipase L1 (2-acylglycerophosphoglycerol, n-C16:0) (periplasm), encoded by WP_085798234.1.
- H2O + Phosphatidylglycerophosphate (dihexadec-9-enoyl, n-C16:1) → Phosphatidylglycerol (dihexadec-9-enoyl, n-C16:1) + Phosphate in the periplasm. Phosphatidylglycerol phosphate phosphatase (periplasm, n-C16:1) (EC 3.1.3.27), encoded by WP_085800080.1.
- H2O + Phosphatidylglycerol (dihexadec-9-enoyl, n-C16:1) → 1-Acyl-sn-glycero-3-phosphoglycerol (n-C16:1) + H+ + Hexadecenoate (n-C16:1) in the periplasm. Phospholipase A2 (phosphatidylglycerol, n-C16:1) (periplasm), no gene assigned.
- 1-Acyl-sn-glycero-3-phosphoglycerol (n-C16:1) + H2O → Glycerophosphoglycerol + H+ + Hexadecenoate (n-C16:1) in the periplasm. Lysophospholipase L1 (2-acylglycerophosphoglycerol, n-C16:1) (periplasm), encoded by WP_085798234.1.
- H2O + Phosphatidylglycerophosphate (dioctadecanoyl, n-C18:0) → Phosphatidylglycerol (dioctadecanoyl, n-C18:0) + Phosphate in the periplasm. Phosphatidylglycerol phosphate phosphatase (periplasm, n-C18:0) (EC 3.1.3.27), encoded by WP_085800080.1.
- H2O + Phosphatidylglycerol (dioctadecanoyl, n-C18:0) → 1-Acyl-sn-glycero-3-phosphoglycerol (n-C18:0) + H+ + Octadecanoate (n-C18:0) in the periplasm. Phospholipase A2 (phosphatidylglycerol, n-C18:0) (periplasm), no gene assigned.
- 1-Acyl-sn-glycero-3-phosphoglycerol (n-C18:0) + H2O → Glycerophosphoglycerol + H+ + Octadecanoate (n-C18:0) in the periplasm. Lysophospholipase L1 (2-acylglycerophosphoglycerol, n-C18:0) (periplasm), encoded by WP_085798234.1.
- H2O + Phosphatidylglycerophosphate (dioctadec-11-enoyl, n-C18:1) → Phosphatidylglycerol (dioctadec-11-enoyl, n-C18:1) + Phosphate in the periplasm. Phosphatidylglycerol phosphate phosphatase (periplasm, n-C18:1) (EC 3.1.3.27), encoded by WP_085800080.1.
- H2O + Phosphatidylglycerol (dioctadec-11-enoyl, n-C18:1) → 1-Acyl-sn-glycero-3-phosphoglycerol (n-C18:1) + H+ + Octadecenoate (n-C18:1) in the periplasm. Phospholipase A2 (phosphatidylglycerol, n-C18:1) (periplasm), no gene assigned.
- 1-Acyl-sn-glycero-3-phosphoglycerol (n-C18:1) + H2O → Glycerophosphoglycerol + H+ + Octadecenoate (n-C18:1) in the periplasm. Lysophospholipase L1 (2-acylglycerophosphoglycerol, n-C18:1) (periplasm), encoded by WP_085798234.1.
- H2O + Phosphatidylethanolamine (didodecanoyl, n-C12:0) → 2-Acyl-sn-glycero-3-phosphoethanolamine (n-C12:0) + Dodecanoate (n-C12:0) + H+ in the periplasm. Phospholipase A1 (phosphatidylethanolamine, n-C12:0) (periplasm), no gene assigned.
- H2O + Phosphatidylethanolamine (ditetradecanoyl, n-C14:0) → 2-Acyl-sn-glycero-3-phosphoethanolamine (n-C14:0) + H+ + Tetradecanoate (n-C14:0) in the periplasm. Phospholipase A1 (phosphatidylethanolamine, n-C14:0) (periplasm), no gene assigned.
- H2O + Phosphatidylethanolamine (ditetradec-7-enoyl, n-C14:1) → 2-Acyl-sn-glycero-3-phosphoethanolamine (n-C14:1) + H+ + Tetradecenoate (n-C14:1) in the periplasm. Phospholipase A1 (phosphatidylethanolamine, n-C14:1) (periplasm), no gene assigned.
- H2O + Phosphatidylethanolamine (dioctadecanoyl, n-C18:0) → 2-Acyl-sn-glycero-3-phosphoethanolamine (n-C18:0) + H+ + Octadecanoate (n-C18:0) in the periplasm. Phospholipase A1 (phosphatidylethanolamine, n-C18:0) (periplasm) (EC 3.1.1.32), no gene assigned.
- H2O + Phosphatidylethanolamine (dioctadec-11-enoyl, n-C18:1) → 2-Acyl-sn-glycero-3-phosphoethanolamine (n-C18:1) + H+ + Octadecenoate (n-C18:1) in the periplasm. Phospholipase A1 (phosphatidylethanolamine, n-C18:1) (periplasm), no gene assigned.
- H2O + 1,2-didodecanoyl-sn-glycerol 3-phosphate → 1-dodecanoyl-sn-glycerol 3-phosphate + Dodecanoate (n-C12:0) + H+ in the periplasm. Phospholipase A2 (phosphatidate, n-C12:0) (periplasm) (EC 3.1.1.4), no gene assigned.
- 1-dodecanoyl-sn-glycerol 3-phosphate + H2O → Dodecanoate (n-C12:0) + Glycerol 3-phosphate + H+ in the periplasm. Lysophospholipase L1 (2-acylglycerophosphotidate, n-C12:0) (periplasm) (EC 3.1.1.5), encoded by WP_085798234.1.
- H2O + 1,2-ditetradecanoyl-sn-glycerol 3-phosphate → 1-tetradecanoyl-sn-glycerol 3-phosphate + H+ + Tetradecanoate (n-C14:0) in the periplasm. Phospholipase A2 (phosphatidate, n-C14:0) (periplasm) (EC 3.1.1.4), no gene assigned.
- 1-tetradecanoyl-sn-glycerol 3-phosphate + H2O → Glycerol 3-phosphate + H+ + Tetradecanoate (n-C14:0) in the periplasm. Lysophospholipase L1 (2-acylglycerophosphotidate, n-C14:0) (periplasm) (EC 3.1.1.5), encoded by WP_085798234.1.
- H2O + 1,2-ditetradec-7-enoyl-sn-glycerol 3-phosphate → 1-tetradec-7-enoyl-sn-glycerol 3-phosphate + H+ + Tetradecenoate (n-C14:1) in the periplasm. Phospholipase A2 (phosphatidate, n-C14:1) (periplasm) (EC 3.1.1.4), no gene assigned.
- 1-tetradec-7-enoyl-sn-glycerol 3-phosphate + H2O → Glycerol 3-phosphate + H+ + Tetradecenoate (n-C14:1) in the periplasm. Lysophospholipase L1 (2-acylglycerophosphotidate, n-C14:1) (periplasm) (EC 3.1.1.5), encoded by WP_085798234.1.
- H2O + 1,2-dihexadecanoyl-sn-glycerol 3-phosphate → 1-hexadecanoyl-sn-glycerol 3-phosphate + H+ + Hexadecanoate (n-C16:0) in the periplasm. Phospholipase A2 (phosphatidate, n-C16:0) (periplasm) (EC 3.1.1.4), no gene assigned.
- 1-hexadecanoyl-sn-glycerol 3-phosphate + H2O → Glycerol 3-phosphate + H+ + Hexadecanoate (n-C16:0) in the periplasm. Lysophospholipase L1 (2-acylglycerophosphotidate, n-C16:0) (periplasm) (EC 3.1.1.5), encoded by WP_085798234.1.
- H2O + 1,2-dihexadec-9-enoyl-sn-glycerol 3-phosphate → 1-hexadec-9-enoyl-sn-glycerol 3-phosphate + H+ + Hexadecenoate (n-C16:1) in the periplasm. Phospholipase A2 (phosphatidate, n-C16:1) (periplasm), no gene assigned.
- 1-hexadec-9-enoyl-sn-glycerol 3-phosphate + H2O → Glycerol 3-phosphate + H+ + Hexadecenoate (n-C16:1) in the periplasm. Lysophospholipase L1 (2-acylglycerophosphotidate, n-C16:1) (periplasm), encoded by WP_085798234.1.
- H2O + 1,2-dioctadecanoyl-sn-glycerol 3-phosphate → 1-octadecanoyl-sn-glycerol 3-phosphate + H+ + Octadecanoate (n-C18:0) in the periplasm. Phospholipase A2 (phosphatidate, n-C18:0) (periplasm) (EC 3.1.1.4), no gene assigned.
- 1-octadecanoyl-sn-glycerol 3-phosphate + H2O → Glycerol 3-phosphate + H+ + Octadecanoate (n-C18:0) in the periplasm. Lysophospholipase L1 (2-acylglycerophosphotidate, n-C18:0) (periplasm) (EC 3.1.1.5), encoded by WP_085798234.1.
- H2O + 1,2-dioctadec-11-enoyl-sn-glycerol 3-phosphate → 1-octadec-11-enoyl-sn-glycerol 3-phosphate + H+ + Octadecenoate (n-C18:1) in the periplasm. Phospholipase A2 (phosphatidate, n-C18:1) (periplasm), no gene assigned.
- 1-octadec-11-enoyl-sn-glycerol 3-phosphate + H2O → Glycerol 3-phosphate + H+ + Octadecenoate (n-C18:1) in the periplasm. Lysophospholipase L1 (2-acylglycerophosphotidate, n-C18:1) (periplasm), encoded by WP_085798234.1.
- H2O + Phosphatidylethanolamine (dihexadecanoyl, n-C16:0) → 1-Acyl-sn-glycero-3-phosphoethanolamine (n-C16:0) + H+ + Hexadecanoate (n-C16:0) in the periplasm. Phospholipase A2 (phosphatidylethanolamine, n-C16:0) (periplasm), no gene assigned.
- 1-Acyl-sn-glycero-3-phosphoethanolamine (n-C16:0) + H2O → Sn-Glycero-3-phosphoethanolamine + H+ + Hexadecanoate (n-C16:0) in the periplasm. Lysophospholipase L1 (2-acylglycerophosphoethanolamine, n-C16:0) (periplasm), encoded by WP_085798234.1.

Subsystem: Glycerophospholipid metabolism